Organism: Massilia yuzhufengensis. Proteins placed by automatic annotation (unreviewed entries).

Sub-pathway: L-homoserine from L-aspartate
Step 1 of 3: aspartate kinase (EC 2.7.2.4). Genes: SAMN05216204_10239 (A0A1I1EAK1)
  L-aspartate + ATP = 4-phospho-L-aspartate + ADP [RHEA:23776]
Step 2 of 3: aspartate-semialdehyde dehydrogenase (EC 1.2.1.11). Genes: asd (SAMN05216204_11381, A0A1I1NIC6)
  L-aspartate 4-semialdehyde + phosphate + NADP(+) = 4-phospho-L-aspartate + NADPH + H(+) [RHEA:24284]

Sub-pathway: L-methionine from L-homocysteine (MetH route)
Step 1 of 1: methionine synthase (EC 2.1.1.13). Genes: SAMN05216204_10855 (A0A1I1KN62)
  (6S)-5-methyl-5,6,7,8-tetrahydrofolate + L-homocysteine = (6S)-5,6,7,8-tetrahydrofolate + L-methionine [RHEA:11172]

Sub-pathway: O-succinyl-L-homoserine from L-homoserine
Step 1 of 1: homoserine O-succinyltransferase (EC 2.3.1.46). Genes: metXS (SAMN05216204_10823, A0A1I1KQT5)
  L-homoserine + succinyl-CoA = O-succinyl-L-homoserine + CoA [RHEA:22008]

Not placed at a step:
Other members. Genes: SAMN05216204_11342 (A0A1I1NDX2)

Pathway: L-methionine biosynthesis via de novo pathway (amino-acid biosynthesis) in Massilia yuzhufengensis.
